Ubiquinone biosynthesis in Rhodotorula graminis WP1

Class: Cofactor biosynthesis. Proteins placed by automatic annotation (unreviewed entries).

Member: 2-methoxy-6-polyprenyl-1,4-benzoquinol methylase (EC 2.1.1.201). Genes: COQ5 (RHOBADRAFT_31799, A0A194S1R6)
  a 2-methoxy-6-(all-trans-polyprenyl)benzene-1,4-diol + S-adenosyl-L-methionine = a 5-methoxy-2-methyl-3-(all-trans-polyprenyl)benzene-1,4-diol + S-adenosyl-L-homocysteine + H(+) [RHEA:28286]
Member: 3-demethylubiquinol 3-O-methyltransferase (EC 2.1.1.64); polyprenyldihydroxybenzoate methyltransferase (EC 2.1.1.114). Genes: COQ3 (RHOBADRAFT_48451, A0A194S4Q0)
  a 3-demethylubiquinol + S-adenosyl-L-methionine = a ubiquinol + S-adenosyl-L-homocysteine + H(+) [RHEA:44380]
  a 3-demethylubiquinone + S-adenosyl-L-methionine = a ubiquinone + S-adenosyl-L-homocysteine [RHEA:81215]
  a 3,4-dihydroxy-5-(all-trans-polyprenyl)benzoate + S-adenosyl-L-methionine = a 4-hydroxy-3-methoxy-5-(all-trans-polyprenyl)benzoate + S-adenosyl-L-homocysteine + H(+) [RHEA:44452]
Member: 4-hydroxybenzoate polyprenyltransferase (EC 2.5.1.39). Genes: RHOBADRAFT_52698 (A0A194S4Z5)
  an all-trans-polyprenyl diphosphate + 4-hydroxybenzoate = a 4-hydroxy-3-(all-trans-polyprenyl)benzoate + diphosphate [RHEA:44504]
Member: 3-demethoxyubiquinol 3-hydroxylase (EC 1.14.99.60). Genes: COQ7 (RHOBADRAFT_34436, A0A194S8C0)
  a 5-methoxy-2-methyl-3-(all-trans-polyprenyl)benzene-1,4-diol + AH2 + O2 = a 3-demethylubiquinol + A + H2O [RHEA:50908]
Member: 4-hydroxy-3-methoxy-5-polyprenylbenzoate decarboxylase (EC 4.1.1.130). Genes: COQ4 (RHOBADRAFT_47706, A0A0P9IQ02)
  a 4-hydroxy-3-methoxy-5-(all-trans-polyprenyl)benzoate + H(+) = a 2-methoxy-6-(all-trans-polyprenyl)phenol + CO2 [RHEA:81179]
